beta-Lactam resistance - Desulfomicrobium baculatum
KEGG pathway dba01501
Organism: Desulfomicrobium baculatum (Prokaryotes > Bacteria > Thermodesulfobacteriota > Desulfomicrobium)
Projected from a reference pathway through KEGG orthologs, so not all of it need apply to this organism.
Class: Human Diseases > Drug resistance: antimicrobial

## Interactions and regulation (reference wiring, genes placed by orthology)
- Key: -> activation, -| inhibition, => induced expression, =| repressed expression, --- binding, -+- dissociation, ..> indirect effect, -/- lost interaction, ... state change.
- beta-Lactam antibiotics -| Dbac_3215 [mrcA]; Dbac_3359 [mrdA]; Dbac_2612 [ftsI]; the complex of Dbac_0102 [acrB]/Dbac_2951 [acrB] + Dbac_0103 [acrA]/Dbac_1344 [acrA]/Dbac_2952 [acrA] + Dbac_1338 [tolC] group (Dbac_1338 [tolC], Dbac_2799 [tolC], Dbac_0101 [oprM], Dbac_2178 [oprM], Dbac_2360 [oprM])

## Genes
- Dbac_2928: Beta-N-acetylhexosaminidase [K01207; EC 3.2.1.52]
- Dbac_0103: efflux transporter, RND family, MFP subunit [K03585]
- Dbac_1344: secretion protein HlyD [K03585]
- Dbac_2952: efflux transporter, RND family, MFP subunit [K03585]
- Dbac_0102: transporter, hydrophobe/amphiphile efflux-1 (HAE1) family [K18138]
- Dbac_2951: acriflavin resistance protein [K18138]
- Dbac_0101: RND efflux system, outer membrane lipoprotein, NodT family [K18139]
- Dbac_2178: RND efflux system, outer membrane lipoprotein, NodT family [K18139]
- Dbac_2360: RND efflux system, outer membrane lipoprotein, NodT family [K18139]
- Dbac_1338: type I secretion outer membrane protein, TolC family [K12340]
- Dbac_2799: outer membrane efflux protein [K12340]
- Dbac_3215: penicillin-binding protein, 1A family [K05366; EC 2.4.99.28, 3.4.16.4]
- Dbac_3359: penicillin-binding protein 2 [K05515; EC 3.4.16.4]
- Dbac_2612: Peptidoglycan glycosyltransferase [K03587; EC 3.4.16.4]
